Coenzyme A biosynthesis in Lactococcus protaetiae

Class: Cofactor biosynthesis. Proteins placed by automatic annotation (unreviewed entries).

Sub-pathway: CoA from (R)-pantothenate
Step 1 of 5: pantothenate kinase (EC 2.7.1.33). Genes: coaA (FLP15_07590, A0A514Z8Y8)
  (R)-pantothenate + ATP = (R)-4'-phosphopantothenate + ADP + H(+) [RHEA:16373]
Step 4 of 5: pantetheine-phosphate adenylyltransferase (EC 2.7.7.3). Genes: coaD (FLP15_01470, A0A514Z661)
  (R)-4'-phosphopantetheine + ATP + H(+) = 3'-dephospho-CoA + diphosphate [RHEA:19801]
Step 5 of 5: dephospho-CoA kinase (EC 2.7.1.24). Genes: coaE (FLP15_06145, A0A514ZBG8)
  3'-dephospho-CoA + ATP = ADP + CoA + H(+) [RHEA:18245]
